Pathway: Inositol phosphate metabolism - Mergibacter septicus
KEGG pathway msep00562
Organism: Mergibacter septicus (Prokaryotes > Bacteria > other Gammaproteobacteria > Mergibacter)
Projected from a reference pathway through KEGG orthologs, so not all of it need apply to this organism.
Only part of this genome's gene assignments is listed here.
Class: Metabolism > Carbohydrate metabolism

Reactions:
1D-myo-Inositol 3-phosphate => myo-Inositol. 1D-myo-Inositol 3-phosphate + H2O <=> myo-Inositol + Orthophosphate (R01187, EC 3.1.3.25). Catalysed by myo-inositol-1(or 4)-monophosphatase: CEP49_06195, CEP49_07640.
Inositol 1-phosphate => myo-Inositol. Inositol 1-phosphate + H2O <=> myo-Inositol + Orthophosphate (R01185, EC 3.1.3.25). Catalysed by myo-inositol-1(or 4)-monophosphatase: CEP49_06195, CEP49_07640.
myo-Inositol <=> 2,4,6/3,5-Pentahydroxycyclohexanone. myo-Inositol + NAD+ <=> 2,4,6/3,5-Pentahydroxycyclohexanone + NADH + H+ (R01183, EC 1.1.1.18). Catalysed by myo-inositol 2-dehydrogenase / D-chiro-inositol 1-dehydrogenase: iolG (CEP49_08495).
2,4,6/3,5-Pentahydroxycyclohexanone <=> 3D-3,5/4-Trihydroxycyclohexane-1,2-dione. 2,4,6/3,5-Pentahydroxycyclohexanone <=> 3D-3,5/4-Trihydroxycyclohexane-1,2-dione + H2O (R02782, EC 4.2.1.44). Catalysed by inosose dehydratase: iolE (CEP49_08500).
3D-3,5/4-Trihydroxycyclohexane-1,2-dione => 5-Deoxy-D-glucuronate. 3D-3,5/4-Trihydroxycyclohexane-1,2-dione + H2O <=> 5-Deoxy-D-glucuronate (R08603, EC 3.7.1.22). Catalysed by 3D-(3,5/4)-trihydroxycyclohexane-1,2-dione acylhydrolase (decyclizing): iolD (CEP49_08505).
5-Deoxy-D-glucuronate <=> 2-Deoxy-5-keto-D-gluconic acid (R08503, EC 5.3.1.30). Catalysed by 5-deoxy-glucuronate isomerase: iolB (CEP49_01295).
2-Deoxy-5-keto-D-gluconic acid => 2-Deoxy-5-keto-D-gluconic acid 6-phosphate. 2-Deoxy-5-keto-D-gluconic acid + ATP <=> 2-Deoxy-5-keto-D-gluconic acid 6-phosphate + ADP (R05661, EC 2.7.1.92). Catalysed by 5-dehydro-2-deoxygluconokinase: iolC (CEP49_08510).
3-Oxopropanoate => Acetyl-CoA. 3-Oxopropanoate + CoA + NAD+ <=> Acetyl-CoA + CO2 + NADH + H+ (R00705, EC 1.2.1.18, 1.2.1.27). Catalysed by malonate-semialdehyde dehydrogenase (acetylating) / methylmalonate-semialdehyde dehydrogenase: mmsA (CEP49_01290).
3-Oxopropanoate => Acetyl-CoA. 3-Oxopropanoate + CoA + NADP+ <=> Acetyl-CoA + CO2 + NADPH + H+ (R00706, EC 1.2.1.18). Catalysed by malonate-semialdehyde dehydrogenase (acetylating) / methylmalonate-semialdehyde dehydrogenase: mmsA.
Glycerone phosphate => D-Glyceraldehyde 3-phosphate. D-Glyceraldehyde 3-phosphate <=> Glycerone phosphate (R01015, EC 5.3.1.1). Catalysed by triosephosphate isomerase (TIM): CEP49_04115.
myo-Inositol 4-phosphate => myo-Inositol. myo-Inositol 4-phosphate + H2O <=> myo-Inositol + Orthophosphate (R01186, EC 3.1.3.25). Catalysed by myo-inositol-1(or 4)-monophosphatase: CEP49_06195, CEP49_07640.
1D-chiro-Inositol <=> 1-Keto-D-chiro-inositol. 1D-chiro-Inositol + NAD+ <=> 1-Keto-D-chiro-inositol + NADH + H+ (R09951, EC 1.1.1.369). Catalysed by myo-inositol 2-dehydrogenase / D-chiro-inositol 1-dehydrogenase: iolG.
